Protein modification > phosphorylation > protein serine/threonine phosphatase superfamily > PPM/PP2C Mn/Mg-dependent phosphatase families > clade B phosphatase
Arabidopsis thaliana, MapMan bin assignment (MapMan store resource 532)

Identifier: 18.4.25.2.2
Parent bin: Protein modification > phosphorylation > protein serine/threonine phosphatase superfamily > PPM/PP2C Mn/Mg-dependent phosphatase families

Genes assigned to this bin (5):
AT1G07160, AT2G30020, PP2C5, AT4G08260, AT1G67820
